Organism: Triticum dicoccoides
Source: MapMan bin assignment (PLAZA 5.0)

Precursor Z (6):
- LOC119355384 (cyclic pyranopterin monophosphate synthase, mitochondrial-like)
- LOC119364503 (cyclic pyranopterin monophosphate synthase, mitochondrial-like)
- TRIDC4AG068420
- TRIDC5BG010820
- TRIDC4AG068430
- TRIDC5AG009170

Molybdopterin (6):
- TRIDC6AG037880
- TRIDC7BG004930
- TRIDC5AG031290
- TRIDC7AG015530
- TRIDC6BG044840
- TRIDC5BG032830

Ion insertion (2):
- LOC119356729 (molybdopterin biosynthesis protein CNX1-like)
- LOC119365957 (molybdopterin biosynthesis protein CNX1-like)

Modification (2):
- LOC119329666 (molybdenum cofactor sulfurase-like)
- TRIDC7BG059300

MapMan bin: Coenzyme metabolism > molybdenum cofactor biosynthesis
Identifier: 7.1
Parent bin: Coenzyme metabolism
Child terms with annotated genes: Coenzyme metabolism > molybdenum cofactor biosynthesis > precursor Z biosynthesis (6); Coenzyme metabolism > molybdenum cofactor biosynthesis > molybdopterin biosynthesis (6); Coenzyme metabolism > molybdenum cofactor biosynthesis > molybdenum ion insertion (2); Coenzyme metabolism > molybdenum cofactor biosynthesis > modification (2)
